# Propanoate metabolism - Lactococcus petauri
KEGG pathway lpet00640
Organism: Lactococcus petauri (Prokaryotes > Bacteria > Bacilli > Lactococcus)
Genes are placed on KEGG's reference pathway by orthology. The organism may not use every step.
Class: Metabolism > Carbohydrate metabolism

Reactions:
- Propanoyl phosphate <=> Propanoyl-CoA. Propanoyl-CoA + Orthophosphate <=> Propanoyl phosphate + CoA (R00921, EC 2.3.1.8). Catalysed by phosphate acetyltransferase: pta (lgb_01327).
- 2-Oxobutanoate <=> Propanoyl-CoA. 2-Oxobutanoate + CoA <=> Propanoyl-CoA + Formate (R06987, EC 2.3.1.54). Catalysed by formate C-acetyltransferase: pflB (lgb_00362).
- Enzyme N6-(dihydrolipoyl)lysine => Enzyme N6-(lipoyl)lysine. Enzyme N6-(dihydrolipoyl)lysine + NAD+ <=> Enzyme N6-(lipoyl)lysine + NADH + H+ (R07618, EC 1.8.1.4). Catalysed by dihydrolipoyl dehydrogenase: pdhD (lgb_00026).
- Propanoate <=> Propanoyl phosphate. ATP + Propanoate <=> ADP + Propanoyl phosphate (R01353, EC 2.7.2.1). Catalysed by acetate kinase: ackA_1 (lgb_01793), ackA_2 (lgb_01794).
- Acetyl-CoA => Malonyl-CoA. ATP + Acetyl-CoA + HCO3- <=> ADP + Orthophosphate + Malonyl-CoA (R00742, EC 6.4.1.2). Catalysed by acetyl-CoA carboxylase, biotin carboxylase subunit: accC (lgb_00526); acetyl-CoA carboxylase carboxyl transferase subunit alpha: accA (lgb_00529); acetyl-CoA carboxylase carboxyl transferase subunit beta: accD (lgb_00528); acetyl-CoA carboxylase biotin carboxyl carrier protein: accB (lgb_00524).
- 2-Hydroxybutanoic acid <=> 2-Oxobutanoate. 2-Hydroxybutanoic acid + NAD+ <=> 2-Oxobutanoate + NADH + H+ (R01000, EC 1.1.1.27). Catalysed by L-lactate dehydrogenase: ldh (lgb_00173), lgb_00424, ldh1 (lgb_00655).
- (S)-Lactaldehyde <=> Methylglyoxal. (S)-Lactaldehyde + NADP+ <=> Methylglyoxal + NADPH + H+ (R02260, EC 1.1.1.283). Catalysed by methylglyoxal/glyoxal reductase: ytbE (lgb_01932).

Compounds on the reference map, across all species:
Acetyl-CoA; Succinate; Thiamin diphosphate; Malonyl-CoA; Succinyl-CoA; beta-Alanine; Propanoyl-CoA; 2-Oxobutanoate; Glycerone phosphate; Propanoate; (S)-Lactate; 3-Oxopropanoate; (S)-Lactaldehyde; Propanal; Acrylic acid; Methylglyoxal; Propane-1,2-diol; (S)-Methylmalonyl-CoA; Propynoate; Lactoyl-CoA; Propenoyl-CoA; 3-Hydroxypropanoate; (R)-Methylmalonyl-CoA; Methylmalonate; 2-Methylcitrate; beta-Alanyl-CoA; Propanoyl phosphate; (Z)-But-2-ene-1,2,3-tricarboxylate; (2S,3R)-3-Hydroxybutane-1,2,3-tricarboxylate; Hydroxyacetone; 3-Hydroxypropionyl-CoA; Propane-1-ol; Propionyladenylate; 2-Hydroxybutanoic acid; 3-Oxopropionyl-CoA; (S)-Methylmalonate semialdehyde; Enzyme N6-(lipoyl)lysine; Enzyme N6-(dihydrolipoyl)lysine; 2-(alpha-Hydroxypropyl)thiamine diphosphate; Enzyme N6-(S-propyldihydrolipoyl)lysine; 2-Methyl-trans-aconitate

Related pathways:
- Glycolysis / Gluconeogenesis; Citrate cycle (TCA cycle); Glycine, serine and threonine metabolism; Cysteine and methionine metabolism; Valine, leucine and isoleucine degradation; Pyruvate metabolism; C5-Branched dibasic acid metabolism; Pantothenate and CoA biosynthesis
